Chromatin organisation > nucleosome remodeling > SWR1 chromatin remodeling complex > methylation reader component MBD9
Schrenkiella parvula, MapMan bin assignment (PLAZA 5.0)

Identifier: 12.4.4.6
Parent bin: Chromatin organisation > nucleosome remodeling > SWR1 chromatin remodeling complex

Genes assigned to this bin (1):
- Sp3g00610
